Bacterial chemotaxis - Brevibacillus composti
KEGG pathway bcop02030
Organism: Brevibacillus composti (Prokaryotes > Bacteria > Bacilli > Brevibacillus)
Genes are placed on KEGG's reference pathway by orthology. The organism may not use every step.
Class: Cellular Processes > Cell motility

[Interactions and regulation (reference wiring, genes placed by orthology)]
- JD108_09935 [cheA] activates JD108_04080 [cheY]/JD108_09885 [cheY] and JD108_09930 [cheB] by phosphorylation.
- JD108_09930 [cheB] activates and inhibits JD108_12890 [mcp] group (JD108_12890 [mcp], JD108_15655 [mcp], JD108_15950 [mcp], JD108_17615 [mcp], JD108_18310 [mcp], JD108_18875 [mcp], JD108_19210 [mcp], JD108_19340 [mcp], JD108_21175 [mcp], JD108_21245 [mcp], JD108_21730 [mcp], JD108_02930 [mcp], JD108_05300 [mcp], JD108_05960 [mcp], JD108_05995 [mcp], JD108_10845 [mcp]) by demethylation.
- JD108_12890 [mcp] group activates the complex of JD108_07215 [cheW]/JD108_09940 [cheW] + JD108_09935 [cheA].
- JD108_04080 [cheY]/JD108_09885 [cheY] acts indirectly on the complex of fliY + fliM + fliG.
- JD108_04080 [cheY]/JD108_09885 [cheY] dissociates from JD108_09945 [cheC].
- JD108_09945 [cheC] binds JD108_09950 [cheD].
- JD108_09950 [cheD] activates JD108_12890 [mcp] group.
- The complex of fliY + fliM + fliG acts indirectly on the complex of motA/JD108_20025 [motA] + motB/JD108_20020 [motB].
- JD108_03880 [cheR]/JD108_12405 [cheR] activates and inhibits JD108_12890 [mcp] group by methylation.
- JD108_15980 [cheX] inhibits JD108_04080 [cheY]/JD108_09885 [cheY] by dephosphorylation.
- fliY inhibits JD108_04080 [cheY]/JD108_09885 [cheY] by dephosphorylation.

[Genes]
- JD108_12890: methyl-accepting chemotaxis protein [K03406]
- JD108_15655: hypothetical protein [K03406]
- JD108_15950: HAMP domain-containing protein [K03406]
- JD108_17615: HAMP domain-containing protein [K03406]
- JD108_18310: methyl-accepting chemotaxis protein [K03406]
- JD108_18875: MCP four helix bundle domain-containing protein [K03406]
- JD108_19210: methyl-accepting chemotaxis protein [K03406]
- JD108_19340: HAMP domain-containing protein [K03406]
- JD108_21175: methyl-accepting chemotaxis protein [K03406]
- JD108_21245: chemotaxis protein [K03406]
- JD108_21730: cache domain-containing protein [K03406]
- JD108_02930: methyl-accepting chemotaxis protein [K03406]
- JD108_05300: methyl-accepting chemotaxis protein [K03406]
- JD108_05960: methyl-accepting chemotaxis protein [K03406]
- JD108_05995: methyl-accepting chemotaxis protein [K03406]
- JD108_10845: MCP four helix bundle domain-containing protein [K03406]
- JD108_09935: chemotaxis protein CheA [K03407; EC 2.7.13.3]
- JD108_07215: chemotaxis protein CheW [K03408]
- JD108_09940: chemotaxis protein CheW [K03408]
- JD108_04080: response regulator [K03413]
- JD108_09885: response regulator [K03413]
- JD108_09945: chemotaxis protein CheC [K03410]
- JD108_15980: chemotaxis protein CheX [K03409]
- JD108_09930: chemotaxis response regulator protein-glutamate methylesterase [K03412; EC 3.1.1.61, 3.5.1.44]
- JD108_09950: chemotaxis protein CheD [K03411; EC 3.5.1.44]
- JD108_03880: protein-glutamate O-methyltransferase CheR [K00575; EC 2.1.1.80]
- JD108_12405: protein-glutamate O-methyltransferase CheR [K00575; EC 2.1.1.80]
- fliG (JD108_09825): flagellar motor switch protein FliG [K02410]
- fliM (JD108_09875): flagellar motor switch protein FliM [K02416]
- fliY (JD108_09880): flagellar motor switch phosphatase FliY [K02417]
- motA (JD108_18860): flagellar motor stator protein MotA [K02556]
- JD108_20025: MotA/TolQ/ExbB proton channel family protein [K02556]
- motB (JD108_18855): flagellar motor protein MotB [K02557]
- JD108_20020: flagellar motor protein MotB [K02557]
